DUMP biosynthesis in Alteraurantiacibacter buctensis

Class: Pyrimidine metabolism. Proteins placed by automatic annotation (unreviewed entries).

Sub-pathway: dUMP from dCTP (dUTP route)
Step 1 of 2: dCTP deaminase (EC 3.5.4.13). Genes: dcd (GRI99_01475, A0A844YTB8)
  dCTP + H2O + H(+) = dUTP + NH4(+) [RHEA:22680]
Step 2 of 2: dUTP diphosphatase (EC 3.6.1.23). Genes: dut (GRI99_17400, A0A844Z6I0)
  dUTP + H2O = dUMP + diphosphate + H(+) [RHEA:10248]
